Organism: Carica papaya
Source: PapayaCyc enzyme list, placed on PMN pathways by enzyme name (computationally predicted pathway/genome database)

Steps:
1. UDP-α-D-glucose => H2O + UDP-4-dehydro-6-deoxy-α-D-glucose (EC 4.2.1.76)
   enzyme: UDP-glucose 4,6-dehydratase, encoded by EVM.TU.SUPERCONTIG_23.32, EVM.TU.SUPERCONTIG_23.33, EVM.TU.SUPERCONTIG_50.75, evm.TU.contig_33489.1, evm.TU.contig_43894
2. UDP-4-dehydro-6-deoxy-α-D-glucose <=> UDP-4-dehydro-β-L-rhamnose (EC 5.1.3)
   enzyme: UDP-4-dehydro-6-deoxy-alpha-D-glucose 3,5-epimerase, encoded by EVM.TU.SUPERCONTIG_23.32, EVM.TU.SUPERCONTIG_23.33, EVM.TU.SUPERCONTIG_29.25, EVM.TU.SUPERCONTIG_50.75, evm.TU.contig_33489.1, evm.TU.contig_43894
3. UDP-4-dehydro-β-L-rhamnose + NADPH + H+ => UDP-β-L-rhamnose + NADP+ (EC 1.1.1)
   enzyme: UDP-4-keto-rhamnose-4-keto-reductase, encoded by EVM.TU.SUPERCONTIG_23.32, EVM.TU.SUPERCONTIG_23.33, EVM.TU.SUPERCONTIG_29.25, EVM.TU.SUPERCONTIG_50.75, evm.TU.contig_33489.1, evm.TU.contig_43894
4. UDP-α-D-glucose + H2O + 2 NAD+ => UDP-α-D-glucuronate + 2 NADH + 3 H+ (EC 1.1.1.22)
   enzyme: UDP-glucose 6-dehydrogenase, encoded by EVM.TU.SUPERCONTIG_94.20, EVM.TU.SUPERCONTIG_1.107, EVM.TU.SUPERCONTIG_14.161, EVM.TU.SUPERCONTIG_8.185
5. UDP-α-D-glucuronate + H+ => UDP-α-D-xylose + CO2 (EC 4.1.1.35)
   enzyme: UDP-xylose synthase, encoded by EVM.TU.SUPERCONTIG_47.43, EVM.TU.SUPERCONTIG_9.262, EVM.TU.SUPERCONTIG_1.388, EVM.TU.SUPERCONTIG_114.6, EVM.TU.SUPERCONTIG_190.9
6. H+ + UDP-α-D-glucuronate => UDP-D-apiose + CO2 (EC 4.1.1)
7. UDP-α-D-glucuronate => UDP-α-D-galacturonate (EC 5.1.3.6)
   enzyme: UDP-glucuronate 4-epimerase, encoded by EVM.TU.SUPERCONTIG_29.97, EVM.TU.SUPERCONTIG_32.110, EVM.TU.SUPERCONTIG_127.53, EVM.TU.SUPERCONTIG_157.50, EVM.TU.SUPERCONTIG_18.107
8. UDP-α-D-xylose <=> UDP-β-L-arabinopyranose (EC 5.1.3.5)
   enzyme: UDP-xylose 4-epimerase, encoded by EVM.TU.SUPERCONTIG_285.6, EVM.TU.SUPERCONTIG_74.69

Genes (22): EVM.TU.SUPERCONTIG_23.32, EVM.TU.SUPERCONTIG_23.33, EVM.TU.SUPERCONTIG_50.75, evm.TU.contig_33489.1, evm.TU.contig_43894, EVM.TU.SUPERCONTIG_29.25, EVM.TU.SUPERCONTIG_94.20, EVM.TU.SUPERCONTIG_1.107, EVM.TU.SUPERCONTIG_14.161, EVM.TU.SUPERCONTIG_8.185, EVM.TU.SUPERCONTIG_47.43, EVM.TU.SUPERCONTIG_9.262, EVM.TU.SUPERCONTIG_1.388, EVM.TU.SUPERCONTIG_114.6, EVM.TU.SUPERCONTIG_190.9, EVM.TU.SUPERCONTIG_29.97, EVM.TU.SUPERCONTIG_32.110, EVM.TU.SUPERCONTIG_127.53, EVM.TU.SUPERCONTIG_157.50, EVM.TU.SUPERCONTIG_18.107, EVM.TU.SUPERCONTIG_285.6, EVM.TU.SUPERCONTIG_74.69

This is the pathway UDP-sugars interconversion

Identifier: PWY-5114
Pathway class: Metabolite Interconversion; UDP-sugar Biosynthesis
Sub-pathways: UDP-α-D-galacturonate biosynthesis I (from UDP-D-glucuronate); UDP-α-D-xylose biosynthesis; UDP-β-L-arabinose biosynthesis I (from UDP-α-D-xylose); UDP-β-L-rhamnose biosynthesis
Linked pathways: UDP-α-D-galacturonate -> UDP-α-D-galacturonate biosynthesis II (from D-galacturonate); UDP-β-L-arabinopyranose -> UDP-β-L-arabinose biosynthesis II (from β-L-arabinose)
Evidence in the reference record: computational

Summary (from the reference record of this pathway):
This super-pathway shows the interconnectivity of UDP-sugars in plants. For additional details on the various sugars, see the individual subpathways.
